Pathway: Other glycan degradation - Anomalospiza imberbis (cuckoo-finch)
KEGG pathway aib00511
Organism: Anomalospiza imberbis (cuckoo-finch) (Eukaryotes > Animals > Birds > Passeriformes)
Projected from a reference pathway through KEGG orthologs, so not all of it need apply to this organism.
Only part of this genome's gene assignments is listed here.
Class: Metabolism > Glycan biosynthesis and metabolism

[Genes]
* MAN2C1 (137482159): alpha-mannosidase [K01191; EC 3.2.1.24]
* MANBA (137472415): beta-mannosidase [K01192; EC 3.2.1.25]
* FUCA1 (137462463): alpha-L-fucosidase [K01206; EC 3.2.1.51]
* FUCA2 (137470916): alpha-L-fucosidase [K01206; EC 3.2.1.51]
* ENGASE (137485375): mannosyl-glycoprotein endo-beta-N-acetylglucosaminidase [K01227; EC 3.2.1.96]
* GLB1 (137482479): beta-galactosidase [K12309; EC 3.2.1.23]
* NEU3 (137469725): sialidase-2/3/4 [K12357; EC 3.2.1.18]
* NEU2 (137480116): sialidase-2/3/4 [K12357; EC 3.2.1.18]
* NEU4 (137480188): sialidase-2/3/4 [K12357; EC 3.2.1.18]
* 137483382: hexosaminidase [K14459; EC 3.2.1.52]
* HEXD (137485098): hexosaminidase [K14459; EC 3.2.1.52]
* GBA2 (137464733): non-lysosomal glucosylceramidase [K17108; EC 3.2.1.45]
